Betaine biosynthesis via choline pathway in Derxia gummosa DSM 723

Class: Amine and polyamine biosynthesis. Proteins placed by automatic annotation (unreviewed entries).

Sub-pathway: betaine aldehyde from choline (cytochrome c reductase route)
Step 1 of 1: choline dehydrogenase (EC 1.1.99.1). Genes: betA (A0A8B6X232)
  choline + A = betaine aldehyde + AH2 [RHEA:17433]
